Putative Transporters in Mycobacterium fortuitum CT6
Subsystem of EMBL GEMs Mycobacterium fortuitum CT6, a genome-scale metabolic model of Mycobacterium fortuitum CT6. It holds 5 reactions and 2 genes.
The model file names no subsystems; reactions are grouped by the subsystem or pathway that their identifiers have in BiGG, VMH, KEGG or MetaCyc, so a group may be only a fragment of its pathway.

- Cyanate [extracellular space] + H+ [extracellular space] -> Cyanate [cytosol] + H+ [cytosol]. Cyanate transport via proton symport, encoded by WP_054604091.1.
- D-Glucarate [extracellular space] + H+ [extracellular space] <-> D-Glucarate [cytosol] + H+ [cytosol]. D-glucarate transport via proton symport, reversible, no gene assigned.
- 3-hydroxycinnamic acid [extracellular space] + H+ [extracellular space] <-> 3-hydroxycinnamic acid [cytosol] + H+ [cytosol]. 3-hydroxycinnamic acid transport via proton symport, reversible, encoded by WP_054600900.1.
- 3-(3-hydroxy-phenyl)propionate [extracellular space] + H+ [extracellular space] <-> 3-(3-hydroxy-phenyl)propionate [cytosol] + H+ [cytosol]. 3-(3-hydroxyphenyl)propionate transport via proton symport, reversible, encoded by WP_054600900.1.
- H+ [extracellular space] + Phenylpropanoate [extracellular space] <-> H+ [cytosol] + Phenylpropanoate [cytosol]. 3-phenylpropionate transport via proton symport, reversible, no gene assigned.

Genes: WP_054604091.1, WP_054600900.1